AGORA2 Lachnospiraceae nov ERR2230144: Lysine metabolism
Organism: Lachnospiraceae nov ERR2230144
6 reactions and 9 genes.
Reactions are grouped by the subsystem they have in other AGORA2 strains.

- H2O + N6-Acetyl-LL-2,6-diaminoheptanedioate <=> LL-2,6-Diaminoheptanedioate + Acetate in the cytoplasm. N-acetyl-L,L-diaminopimelate deacetylase (EC 3.5.1.47), encoded by ERR2230144.contigs.RAST.CDS.3415 or ERR2230144.contigs.RAST.CDS.1338 or ERR2230144.contigs.RAST.CDS.1452 or ERR2230144.contigs.RAST.CDS.277.
- LL-2,6-Diaminoheptanedioate + 2-Oxoglutarate <=> L-glutamate + H2O + H+ + 2,3,4,5-Tetrahydrodipicolinate in the cytoplasm. L,L-diaminopimelate aminotransferase (EC 2.6.1.83), encoded by ERR2230144.contigs.RAST.CDS.1005.
- LL-2,6-Diaminoheptanedioate <=> meso-2,6-Diaminoheptanedioate in the cytoplasm. diaminopimelate epimerase (EC 5.1.1.7), encoded by ERR2230144.contigs.RAST.CDS.1237.
- meso-2,6-Diaminoheptanedioate + H+ => CO2 + L-lysine in the cytoplasm. diaminopimelate decarboxylase (EC 4.1.1.20), encoded by ERR2230144.contigs.RAST.CDS.667.
- H+ + L-lysine => 1,5-Diaminopentane + CO2 in the cytoplasm. lysine decarboxylase (EC 4.1.1.18), encoded by ERR2230144.contigs.RAST.CDS.1805 or ERR2230144.contigs.RAST.CDS.2037.
- L-2-Amino-6-oxopimelate => H2O + H+ + 2,3,4,5-Tetrahydrodipicolinate in the cytoplasm. L-2-Amino-6-oxopimelate conversion to 2,3,4,5-Tetrahydrodipicolinate (spontaneous), no gene assigned.